Pathway: Viral life cycle - HIV-1 - Postia placenta
KEGG pathway ppl03250
Organism: Postia placenta (Eukaryotes > Fungi > Basidiomycetes > Agaricomycetes)
Genes are placed on KEGG's reference pathway by orthology. The organism may not use every step.
Only part of this genome's gene assignments is listed here.
Class: Genetic Information Processing > Information processing in viruses

Genes
- POSPLDRAFT_37381: predicted protein [K09578; EC 5.2.1.8]
- POSPLDRAFT_42496: predicted protein [K09578; EC 5.2.1.8]
